# Diabetic cardiomyopathy - Sorex araneus (European shrew)
KEGG pathway sara05415
Organism: Sorex araneus (European shrew) (Eukaryotes > Animals > Mammals > Eulipotyphla)
Derived from the reference map by orthology, which does not show that the pathway is active here.
Class: Human Diseases > Cardiovascular disease

[Interactions and regulation (reference wiring, genes placed by orthology)]
- UDP-N-acetyl-alpha-D-glucosamine activates CAMK2G group (CAMK2G, CAMK2A, CAMK2B, CAMK2D), TNNI3 and PLN.
- UDP-N-acetyl-alpha-D-glucosamine inhibits SP1.
- CAMK2G group activates RYR2.
- SP1 indirectly activates ATP2A3/ATP2A1/ATP2A2.
- PRKCB indirectly activates NFKB1/RELA.
- NFKB1/RELA induces expression of MMP2/MMP9, COL1A2/COL1A1/COL3A1 and TGFB1/TGFB2/TGFB3.
- NFKB1/RELA indirectly activates AGT, REN and CMA1.
- [Protein]-N(epsilon)-(carboxymethyl)lysine/[Protein]-N(epsilon)-(carboxyethyl)lysine/[Protein]-pyrraline indirectly activates NFKB1/RELA.
- [Protein]-N(epsilon)-(carboxymethyl)lysine/[Protein]-N(epsilon)-(carboxyethyl)lysine/[Protein]-pyrraline activates AGER.
- AGER indirectly activates MAPK14 group (MAPK14, MAPK13, MAPK12, MAPK11), the complex of CYBB + 101540075 [CYBA] + NCF1 + NCF2 + RAC1/RAC2 + NCF4, NFKB1/RELA and MAPK10/MAPK8/MAPK9.
- REN activates Angiotensin I.
- Hydrogen peroxide/Superoxide indirectly activates NFKB1/RELA.
- CMA1 activates Angiotensin II.
- AGTR1 indirectly activates the complex of CYBB + 101540075 [CYBA] + NCF1 + NCF2 + RAC1/RAC2 + NCF4.
- Fatty acid activates PPARA.
- PPARA induces expression of CPT1B, PDK3/PDK4/PDK2 and CD36/101545905 [CD36].
- INS/101551461 [INS] activates INSR.
- INSR activates IRS1 by phosphorylation.
- IRS1 has lost its interaction with PIK3CB group (PIK3CB, PIK3CD, PIK3CA, PIK3R2, PIK3R1, PIK3R3).
- PIK3CB group has lost its interaction with Phosphatidylinositol-3,4,5-trisphosphate.
- Phosphatidylinositol-3,4,5-trisphosphate activates AKT1/AKT3/AKT2.
- AKT1/AKT3/AKT2 indirectly activates MTOR.
- AKT1/AKT3/AKT2 activates TBC1D4 by phosphorylation.
- AKT1/AKT3/AKT2 has lost its interaction with GSK3B.
- GSK3B inhibits GYS2/GYS1 by phosphorylation.
- GYS2/GYS1 activates Starch.
- PTEN inhibits Phosphatidylinositol-3,4,5-trisphosphate by dephosphorylation.
- N-Acylsphingosine activates PRKCA/PRKCD, PTPA, PPP1CB group (PPP1CB, PPP1CA, 101536910 [PPP1C], 101538700 [PPP1C]), CTSD and PRKCZ.
- PRKCA/PRKCD inhibits IRS1 by phosphorylation.
- PDK3/PDK4/PDK2 inhibits PDHA1/PDHB.
- Hydrogen peroxide activates VDAC1 group (VDAC1, VDAC2, VDAC3, SLC25A4, SLC25A6, SLC25A5, SLC25A31, PPIF).
- Hydrogen peroxide/Superoxide indirectly activates PRKCA/PRKCB/PRKCG.
- PRKCA/PRKCB/PRKCG indirectly inhibits NOS3.
- NOS3 activates Nitric oxide.
- UDP-N-acetyl-alpha-D-glucosamine inhibits NOS3.
- PARP1 inhibits GAPDH/101548303 [GAPDH].
- TGFB1/TGFB2/TGFB3 activates TGFBR1/TGFBR2.
- TGFBR1/TGFBR2 activates SMAD2/SMAD3.
- SMAD2/SMAD3 induces expression of TGFB1/TGFB2/TGFB3, COL1A2/COL1A1/COL3A1 and MMP2/MMP9.
- ACE/101548258 [ACE] activates Angiotensin II.
- Angiotensin II activates AGTR1.
- AGTR1 indirectly activates PLCB4 group (PLCB4, PLCB1, PLCB2, PLCB3).
- D-Glucose indirectly activates PRKCB.
- PRKCB indirectly activates TGFB1/TGFB2/TGFB3, COL1A2/COL1A1/COL3A1 and MMP2/MMP9.
- Diacylglycerol activates PLCB4 group and PRKCB.
- D-Glucose indirectly inhibits G6PD.
- G6PD has lost its interaction with NADPH.
- GSR has lost its interaction with Glutathione.

[Genes]
- G6PD (101537282): LOW QUALITY PROTEIN: glucose-6-phosphate 1-dehydrogenase [K00036; EC 1.1.1.49, 1.1.1.363]
- GAPDH (101544791): glyceraldehyde-3-phosphate dehydrogenase [K00134; EC 1.2.1.12]
- 101548303: glyceraldehyde-3-phosphate dehydrogenase-like [K00134; EC 1.2.1.12]
- PDHA1 (101542247): pyruvate dehydrogenase E1 component subunit alpha, somatic form, mitochondrial isoform X1 [K00161; EC 1.2.4.1]
- PDHB (101557550): pyruvate dehydrogenase E1 component subunit beta, mitochondrial [K00162; EC 1.2.4.1]
- SDHA (101551181): succinate dehydrogenase [ubiquinone] flavoprotein subunit, mitochondrial [K00234; EC 1.3.5.1]
- SDHB (101554907): succinate dehydrogenase [ubiquinone] iron-sulfur subunit, mitochondrial [K00235; EC 1.3.5.1]
- SDHC (101554761): succinate dehydrogenase cytochrome b560 subunit, mitochondrial [K00236]
- SDHD (101538333): succinate dehydrogenase [ubiquinone] cytochrome b small subunit, mitochondrial isoform X1 [K00237]
- GSR (101553335): glutathione reductase (NADPH) [K00383; EC 1.8.1.7]
- 101555430: cytochrome b-c1 complex subunit Rieske, mitochondrial [K00411; EC 7.1.1.8]
- 101555423: cytochrome c1, heme protein, mitochondrial [K00413]
- 101548951: cytochrome b-c1 complex subunit 1, mitochondrial [K00414]
- 101544373: LOW QUALITY PROTEIN: cytochrome b-c1 complex subunit 2, mitochondrial-like [K00415]
- 101545563: cytochrome b-c1 complex subunit 2, mitochondrial [K00415]
- 101545363: cytochrome b-c1 complex subunit 6, mitochondrial [K00416]
- 101558821: cytochrome b-c1 complex subunit 7 [K00417]
- 101540389: cytochrome b-c1 complex subunit 8 [K00418]
- 101553451: cytochrome b-c1 complex subunit 9 [K00419]
- 101539972: cytochrome b-c1 complex subunit 10 [K00420]
- GYS2 (101537735): glycogen [starch] synthase, liver [K00693; EC 2.4.1.11]
- GYS1 (101541824): glycogen [starch] synthase, muscle isoform X1 [K00693; EC 2.4.1.11]
- GFPT2 (101548605): glutamine--fructose-6-phosphate aminotransferase [isomerizing] 2 isoform X1 [K00820; EC 2.6.1.16]
- GFPT1 (101555204): glutamine--fructose-6-phosphate aminotransferase [isomerizing] 1 [K00820; EC 2.6.1.16]
- PDK3 (101539264): pyruvate dehydrogenase kinase 2/3/4 [K00898; EC 2.7.11.2]
- PDK4 (101540010): pyruvate dehydrogenase kinase 2/3/4 [K00898; EC 2.7.11.2]
- PDK2 (101548225): pyruvate dehydrogenase kinase 2/3/4 [K00898; EC 2.7.11.2]
- PIK3CB (101542917): phosphatidylinositol 4,5-bisphosphate 3-kinase catalytic subunit beta isoform isoform X1 [K00922; EC 2.7.1.153]
- PIK3CD (101548304): phosphatidylinositol 4,5-bisphosphate 3-kinase catalytic subunit delta isoform [K00922; EC 2.7.1.153]
- PIK3CA (101556597): phosphatidylinositol 4,5-bisphosphate 3-kinase catalytic subunit alpha isoform [K00922; EC 2.7.1.153]
- PTEN (101558235): phosphatidylinositol 3,4,5-trisphosphate 3-phosphatase and dual-specificity protein phosphatase PTEN [K01110; EC 3.1.3.16, 3.1.3.48, 3.1.3.67]
- 101548258: angiotensin-converting enzyme-like [K01283; EC 3.4.15.1]
- ACE (101548526): angiotensin-converting enzyme-like [K01283; EC 3.4.15.1]
- CMA1 (101538096): chymase [K01329; EC 3.4.21.39]
- CTSD (101543971): cathepsin D [K01379; EC 3.4.23.5]
- REN (101549468): renin [K01380; EC 3.4.23.15]
- MMP2 (101540694): 72 kDa type IV collagenase [K01398; EC 3.4.24.24]
- MMP9 (101545527): matrix metalloproteinase-9 [K01403; EC 3.4.24.35]
- ATP5PB (101553732): ATP synthase F(0) complex subunit B1, mitochondrial [K02127]
- ATP5MC3 (101540173): ATP synthase F(0) complex subunit C3, mitochondrial [K02128]
- 101546618: LOW QUALITY PROTEIN: ATP synthase F(0) complex subunit C2, mitochondrial-like [K02128]
- ATP5MC2 (101547279): ATP synthase F(0) complex subunit C2, mitochondrial [K02128]
- ATP5MC1 (101552989): ATP synthase F(0) complex subunit C1, mitochondrial [K02128]
- ATP5PF (101543863): ATP synthase-coupling factor 6, mitochondrial [K02131]
- 101538160: LOW QUALITY PROTEIN: ATP synthase subunit alpha, mitochondrial-like [K02132]
- ATP5F1A (101539577): ATP synthase subunit alpha, mitochondrial isoform X1 [K02132]
- 101544645: LOW QUALITY PROTEIN: ATP synthase subunit alpha, mitochondrial-like [K02132]
- ATP5F1B (101550289): ATP synthase subunit beta, mitochondrial [K02133; EC 7.1.2.2]
- ATP5F1D (101538919): ATP synthase subunit delta, mitochondrial [K02134]
- ATP5F1C (101554727): ATP synthase subunit gamma, mitochondrial isoform X1 [K02136]
- 101543369: ATP synthase subunit O, mitochondrial-like [K02137]
- ATP5PO (101557303): ATP synthase subunit O, mitochondrial [K02137]
- ATP5PD (101544721): ATP synthase subunit d, mitochondrial isoform X1 [K02138]
- 101537037: cytochrome c oxidase subunit 4 isoform 2, mitochondrial [K02263]
- 101546155: uncharacterized protein LOC101546155 [K02263]
- 101551395: cytochrome c oxidase subunit 5A, mitochondrial [K02264]
- 101540298: cytochrome c oxidase subunit 5B, mitochondrial [K02265]
- 101543393: cytochrome c oxidase subunit 6A1, mitochondrial [K02266]
- 101551148: cytochrome c oxidase subunit 6A2, mitochondrial [K02266]
- 101543526: cytochrome c oxidase subunit 6B1 [K02267]
- 101556738: cytochrome c oxidase subunit 6B2 [K02267]
- 101541919: cytochrome c oxidase subunit 7A1, mitochondrial [K02270]
- 101551390: cytochrome c oxidase subunit 7A2, mitochondrial [K02270]
- 101555790: LOW QUALITY PROTEIN: uncharacterized protein LOC101555790 [K02270]
- 101551046: cytochrome c oxidase subunit 7B, mitochondrial [K02271]
- NFKB1 (101549580): nuclear factor NF-kappa-B p105 subunit [K02580]
- PIK3R2 (101540938): phosphatidylinositol 3-kinase regulatory subunit beta [K02649]
- PIK3R1 (101541868): phosphatidylinositol 3-kinase regulatory subunit alpha isoform X1 [K02649]
- PIK3R3 (101547106): phosphatidylinositol 3-kinase regulatory subunit gamma isoform X1 [K02649]
- PRKCA (101551961): protein kinase C alpha type [K02677; EC 2.7.11.13]
- GSK3B (101536841): glycogen synthase kinase-3 beta isoform X1 [K03083; EC 2.7.11.26]
- NDUFS1 (101550285): NADH-ubiquinone oxidoreductase 75 kDa subunit, mitochondrial isoform X1 [K03934; EC 7.1.1.2]
- NDUFS2 (101558708): NADH dehydrogenase [ubiquinone] iron-sulfur protein 2, mitochondrial [K03935; EC 7.1.1.2]
- NDUFS3 (101550024): NADH dehydrogenase [ubiquinone] iron-sulfur protein 3, mitochondrial [K03936; EC 7.1.1.2]
- NDUFS4 (101552276): NADH dehydrogenase [ubiquinone] iron-sulfur protein 4, mitochondrial [K03937]
- NDUFS5 (101551320): NADH dehydrogenase [ubiquinone] iron-sulfur protein 5 [K03938]
- NDUFS6 (101540006): NADH dehydrogenase [ubiquinone] iron-sulfur protein 6, mitochondrial [K03939]
- 101541168: NADH dehydrogenase [ubiquinone] iron-sulfur protein 6, mitochondrial-like [K03939]
- NDUFS7 (101559074): NADH dehydrogenase [ubiquinone] iron-sulfur protein 7, mitochondrial [K03940; EC 7.1.1.2]
- NDUFS8 (101553637): NADH dehydrogenase [ubiquinone] iron-sulfur protein 8, mitochondrial [K03941; EC 7.1.1.2]
- NDUFV1 (101552131): NADH dehydrogenase [ubiquinone] flavoprotein 1, mitochondrial isoform X1 [K03942; EC 7.1.1.2]
- NDUFV2 (101558520): NADH dehydrogenase [ubiquinone] flavoprotein 2, mitochondrial [K03943; EC 7.1.1.2]
- NDUFV3 (101540968): NADH dehydrogenase (ubiquinone) flavoprotein 3 [K03944]
- NDUFA2 (101551755): NADH dehydrogenase [ubiquinone] 1 alpha subcomplex subunit 2 [K03946]
- NDUFA3 (101543334): NADH dehydrogenase [ubiquinone] 1 alpha subcomplex subunit 3 [K03947]
- COXFA4 (101544921): cytochrome c oxidase subunit NDUFA4 [K03948]
- NDUFA5 (101545904): NADH dehydrogenase [ubiquinone] 1 alpha subcomplex subunit 5 isoform X1 [K03949]
- 101554385: NADH dehydrogenase [ubiquinone] 1 alpha subcomplex subunit 5-like isoform X1 [K03949]
- NDUFA6 (101546024): NADH dehydrogenase [ubiquinone] 1 alpha subcomplex subunit 6 [K03950]
- 105943548: NADH dehydrogenase [ubiquinone] 1 alpha subcomplex subunit 6-like [K03950]
- NDUFA7 (101553539): LOW QUALITY PROTEIN: NADH dehydrogenase [ubiquinone] 1 alpha subcomplex subunit 7 [K03951]
- NDUFA8 (101550865): NADH dehydrogenase [ubiquinone] 1 alpha subcomplex subunit 8 [K03952]
- NDUFA9 (101542674): NADH dehydrogenase [ubiquinone] 1 alpha subcomplex subunit 9, mitochondrial [K03953]
- NDUFA10 (101544570): NADH dehydrogenase [ubiquinone] 1 alpha subcomplex subunit 10, mitochondrial [K03954]
- NDUFAB1 (101552611): acyl carrier protein, mitochondrial [K03955]
- NDUFA11 (101547468): NADH dehydrogenase [ubiquinone] 1 alpha subcomplex subunit 11-like [K03956]
- NDUFA11 (101549676): NADH dehydrogenase [ubiquinone] 1 alpha subcomplex subunit 11 [K03956]
- NDUFB1 (101548133): NADH dehydrogenase [ubiquinone] 1 beta subcomplex subunit 1 [K03957]
- NDUFB2 (101550944): NADH dehydrogenase [ubiquinone] 1 beta subcomplex subunit 2, mitochondrial [K03958]
- NDUFB3 (101542801): NADH dehydrogenase [ubiquinone] 1 beta subcomplex subunit 3 [K03959]
- NDUFB4 (101558498): NADH dehydrogenase [ubiquinone] 1 beta subcomplex subunit 4 [K03960]
- 101537479: LOW QUALITY PROTEIN: NADH dehydrogenase [ubiquinone] 1 beta subcomplex subunit 5, mitochondrial-like [K03961]
- NDUFB5 (101550923): NADH dehydrogenase [ubiquinone] 1 beta subcomplex subunit 5, mitochondrial [K03961]
- NDUFB6 (101542269): NADH dehydrogenase [ubiquinone] 1 beta subcomplex subunit 6 isoform X1 [K03962]
- NDUFB7 (101542877): NADH dehydrogenase [ubiquinone] 1 beta subcomplex subunit 7 [K03963]
- NDUFB8 (101544724): NADH dehydrogenase [ubiquinone] 1 beta subcomplex subunit 8, mitochondrial [K03964]
- NDUFB9 (101556879): NADH dehydrogenase [ubiquinone] 1 beta subcomplex subunit 9 [K03965]
- NDUFB10 (101544144): NADH dehydrogenase [ubiquinone] 1 beta subcomplex subunit 10 [K03966]
- NDUFC1 (101552172): NADH dehydrogenase [ubiquinone] 1 subunit C1, mitochondrial [K03967]
- NDUFC2 (101538589): NADH dehydrogenase [ubiquinone] 1 subunit C2 [K03968]
- AGTR1 (101537266): type-1 angiotensin II receptor [K04166]
- TGFBR2 (101553495): TGF-beta receptor type-2 [K04388; EC 2.7.11.30]
- RAC1 (101557373): ras-related C3 botulinum toxin substrate 1 [K04392]
- MAPK10 (101538553): mitogen-activated protein kinase 10 isoform X1 [K04440; EC 2.7.11.24]
- MAPK8 (101556063): mitogen-activated protein kinase 8 isoform X1 [K04440; EC 2.7.11.24]
- MAPK9 (101556557): mitogen-activated protein kinase 9 isoform X1 [K04440; EC 2.7.11.24]
- MAPK14 (101536977): mitogen-activated protein kinase 14 isoform X1 [K04441; EC 2.7.11.24]
- MAPK13 (101537598): mitogen-activated protein kinase 13 [K04441; EC 2.7.11.24]
- MAPK12 (101545321): mitogen-activated protein kinase 12 [K04441; EC 2.7.11.24]
- MAPK11 (101554044): mitogen-activated protein kinase 11 [K04441; EC 2.7.11.24]
- AKT1 (101543096): RAC-alpha serine/threonine-protein kinase isoform X1 [K04456; EC 2.7.11.1]
- AKT3 (101543371): RAC-gamma serine/threonine-protein kinase isoform X1 [K04456; EC 2.7.11.1]
- AKT2 (101559009): RAC-beta serine/threonine-protein kinase isoform X2 [K04456; EC 2.7.11.1]
- SMAD2 (101547889): mothers against decapentaplegic homolog 2 isoform X1 [K04500]
- CAMK2G (101542258): calcium/calmodulin-dependent protein kinase type II subunit gamma [K04515; EC 2.7.11.17]
- CAMK2A (101545625): calcium/calmodulin-dependent protein kinase type II subunit alpha isoform X1 [K04515; EC 2.7.11.17]
- CAMK2B (101549665): calcium/calmodulin-dependent protein kinase type II subunit beta isoform X1 [K04515; EC 2.7.11.17]
- CAMK2D (101549827): calcium/calmodulin-dependent protein kinase type II subunit delta isoform X1 [K04515; EC 2.7.11.17]
- INS (101545195): insulin [K04526]
- 101551461: insulin [K04526]
- INSR (101540495): insulin receptor [K04527; EC 2.7.10.1]
- TGFBR1 (101537676): TGF-beta receptor type-1 [K04674; EC 2.7.11.30]
- SP1 (101550205): transcription factor Sp1 isoform X1 [K04684]
- RELA (101543163): transcription factor p65 [K04735]
- RYR2 (101554880): ryanodine receptor 2 [K04962]
- PLN (101546825): cardiac phospholamban [K05852]
- ATP2A3 (101554459): sarcoplasmic/endoplasmic reticulum calcium ATPase 3 [K05853; EC 7.2.2.10]
- ATP2A1 (101556286): sarcoplasmic/endoplasmic reticulum calcium ATPase 1 isoform X1 [K05853; EC 7.2.2.10]
- ATP2A2 (101557445): sarcoplasmic/endoplasmic reticulum calcium ATPase 2 isoform X2 [K05853; EC 7.2.2.10]
- PLCB4 (101546811): 1-phosphatidylinositol 4,5-bisphosphate phosphodiesterase beta-4 isoform X1 [K05858; EC 3.1.4.11]
- PLCB1 (101547690): 1-phosphatidylinositol 4,5-bisphosphate phosphodiesterase beta-1 isoform X1 [K05858; EC 3.1.4.11]
- PLCB2 (101551223): 1-phosphatidylinositol 4,5-bisphosphate phosphodiesterase beta-2 [K05858; EC 3.1.4.11]
- PLCB3 (101559179): 1-phosphatidylinositol 4,5-bisphosphate phosphodiesterase beta-3 [K05858; EC 3.1.4.11]
- VDAC1 (101557440): voltage-dependent anion-selective channel protein 1 [K05862]
- SLC25A4 (101538265): ADP/ATP translocase 1 [K05863]
- SLC25A6 (101543714): solute carrier family 25 (mitochondrial adenine nucleotide translocator), member 4/5/6/31 [K05863]
- SLC25A5 (101553449): ADP/ATP translocase 2 [K05863]
- SLC25A31 (101554026): ADP/ATP translocase 4 [K05863]
- PRKCD (101547708): protein kinase C delta type isoform X1 [K06068; EC 2.7.11.13]
- COL1A2 (101537258): collagen alpha-2(I) chain [K06236]
- COL1A1 (101547414): collagen alpha-1(I) chain [K06236]
- 101545905: platelet glycoprotein 4-like [K06259]
- CD36 (101546427): platelet glycoprotein 4-like isoform X1 [K06259]
- 101536910: serine/threonine-protein phosphatase PP1-like [K06269; EC 3.1.3.16]
- 101538700: serine/threonine-protein phosphatase PP1 isozyme 7-like [K06269; EC 3.1.3.16]
- PPP1CB (101548002): serine/threonine-protein phosphatase PP1-beta catalytic subunit [K06269; EC 3.1.3.16]
- PPP1CA (101551866): serine/threonine-protein phosphatase PP1-alpha catalytic subunit [K06269; EC 3.1.3.16]
- SLC2A4 (101542477): solute carrier family 2, facilitated glucose transporter member 4 isoform X2 [K07191]
- MTOR (101554656): LOW QUALITY PROTEIN: serine/threonine-protein kinase mTOR [K07203; EC 2.7.11.1]
- PPARA (101551757): peroxisome proliferator-activated receptor alpha [K07294]
- SLC2A1 (101542959): solute carrier family 2, facilitated glucose transporter member 1 [K07299]
- RAC2 (101555118): ras-related C3 botulinum toxin substrate 2 [K07860]
- 101540075: cytochrome b-245 light chain [K08009]
- NCF2 (101547168): neutrophil cytosol factor 2 [K08010]
- NCF1 (101546517): neutrophil cytosol factor 1 [K08011]
- NCF4 (101554314): neutrophil cytosol factor 4 [K08012]
- CPT2 (101539844): carnitine O-palmitoyltransferase 2, mitochondrial [K08766; EC 2.3.1.21]
- PPIF (101538826): peptidyl-prolyl cis-trans isomerase F, mitochondrial [K09565; EC 5.2.1.8]
- AGT (101553203): angiotensinogen [K09821]
- NDUFB11 (101546564): NADH dehydrogenase [ubiquinone] 1 beta subcomplex subunit 11, mitochondrial [K11351]
- NDUFA12 (101546611): NADH dehydrogenase [ubiquinone] 1 alpha subcomplex subunit 12 [K11352]
- NDUFA13 (101558634): LOW QUALITY PROTEIN: NADH dehydrogenase [ubiquinone] 1 alpha subcomplex subunit 13 [K11353]
- TNNI3 (101539366): troponin I, cardiac muscle [K12044]
- NOS3 (101547011): nitric oxide synthase, endothelial [K13242; EC 1.14.13.39]
- TGFB1 (101551346): transforming growth factor beta-1 [K13375]
- TGFB2 (101549205): transforming growth factor beta-2 isoform X1 [K13376]
- TGFB3 (101546290): transforming growth factor beta-3 [K13377]
- VDAC2 (101553627): voltage-dependent anion-selective channel protein 2 isoform X1 [K15040]
- VDAC3 (101539505): voltage-dependent anion-selective channel protein 3 isoform X1 [K15041]
- IRS1 (101542323): insulin receptor substrate 1 [K16172]
- PTPA (101544363): serine/threonine-protein phosphatase 2A activator [K17605]
- TBC1D4 (101545203): TBC1 domain family member 4 [K17902]
- PRKCZ (101557147): protein kinase C zeta type [K18952; EC 2.7.11.13]
- CPT1B (101547962): carnitine O-palmitoyltransferase 1, muscle isoform [K19523; EC 2.3.1.21]
- PRKCB (101547658): protein kinase C beta type isoform X2 [K19662; EC 2.7.11.13]
- PRKCG (101539279): protein kinase C gamma type isoform X1 [K19663; EC 2.7.11.13]
- COL3A1 (101551617): collagen alpha-1(III) chain [K19720]
- AGER (101545016): advanced glycosylation end product-specific receptor isoform X3 [K19722]
- CYBB (101542682): cytochrome b-245 heavy chain isoform X1 [K21421; EC 1.-.-.-]
- MPC1 (101554619): mitochondrial pyruvate carrier 1 [K22138]
- MPC2 (101538113): mitochondrial pyruvate carrier 2 [K22139]
- SMAD3 (101544572): mothers against decapentaplegic homolog 3 [K23605]
- PARP1 (101538336): poly [ADP-ribose] polymerase 1 [K24070; EC 2.4.2.30]
